A KEGG organism pathway
Organism: Myotis davidii (David's myotis) (Eukaryotes > Animals > Mammals > Chiroptera)
The steps and any description are KEGG's general ones. This genome's genes are matched to them by orthology.

Interactions and regulation (reference wiring, genes placed by orthology):
* Key: -> activation, -| inhibition, => induced expression, =| repressed expression, --- binding, -+- dissociation, ..> indirect effect, -/- lost interaction, ... state change.
* Acetylcholine -> CHRM1 group (CHRM1, CHRM2, CHRM3, CHRM4, CHRM5)
* L-Adrenaline/L-Noradrenaline -> ADRA1A group (ADRA1A, ADRA1B, ADRA1D, ADRA2A, ADRA2B, ADRA2C, ADRB2)
* Dopamine -> DRD1 group (DRD1, DRD2, DRD3, DRD5)
* GHRL -> GHSR
* F2 group (F2, PLG, GZMA, 102768314 [PRSS1_2_3], 102773521 [CTSG], 102773806 [CTSG]) -> F2R group (F2R, F2RL1, F2RL2, F2RL3)
* Anandamide/2-Arachidonoylglycerol -> CNR1/CNR2
* 2-Acetyl-1-alkyl-sn-glycero-3-phosphocholine -> PTAFR
* CALCB/ADM -> CALCR/CALCRL
* CRH/UCN3 -> CRHR1/CRHR2
* Calcitonin -> CALCR/CALCRL
* LYPD6/LYPD6B/LYNX1 -> CHRNA1 group (CHRNA1, CHRNA2, CHRNA3, CHRNA4, CHRNA5, CHRNA6, CHRNA7, CHRNA9, CHRNA10, CHRNB1, CHRNB2, CHRNB3, CHRNB4, CHRND, CHRNE, CHRNG)
* N-Acetylaspartylglutamate -> GRIN1 group (GRIN1, GRIN2A, GRIN2B, GRIN2C, GRIN2D, GRIN3A, GRIN3B)
* 4-Aminobutanoate -> GABRA3 group (GABRA3, GABRA2, GABRA5, GABRA6, GABRA1, GABRA4, GABRB3, GABRB2, GABRB1, GABRD, GABRE, GABRG3, GABRG2, GABRG1, GABRP, GABRR2, GABRR1, GABRQ)
* Acetylcholine -> CHRNA1 group
* Serotonin -> HTR1A group (HTR1A, HTR1F, HTR1E, HTR1B, HTR1D, HTR2B, HTR2A, HTR2C, HTR4, HTR5A, HTR6, HTR7, 102757521 [HTR2])
* Histamine -> HRH1/HRH2/HRH3
* Tyramine/Tryptamine/Octopamine -> TAAR9 group (TAAR9, TAAR2, TAAR1, 102760139 [TAAR])
* MLN -> MLNR
* NMS -> NMUR1/NMUR2/102759275 [NMUR1]
* NPFF/NPVF -> NPFFR2
* PMCH -> MCHR1/MCHR2
* GNRH1/GNRH2P -> GNRHR
* TRH -> TRHR
* GIP -> GIPR
* GCG -> GLP1R/GLP2R
* ATP/UTP/ADP -> P2RX1 group (P2RX1, P2RX2, P2RX3, P2RX4, P2RX5, P2RX7, P2RX6)
* L-Glutamate -> GRIA1 group (GRIA1, GRIA2, GRIA3, GRIA4, GRIK1, GRIK2, GRIK3, GRIK4, GRIK5, GRID1, GRID2, GRIN1, GRIN2A, GRIN2B, GRIN2C, GRIN2D, GRIN3A, GRIN3B)
* L-Aspartate -> GRIA1 group
* L-Cysteate -> GRIA1 group
* L-Homocysteic acid -> GRIA1 group
* APLN -> APLNR
* NPY/PPY -> NPY1R group (NPY1R, NPY2R, NPY4R, NPY5R, Myotilin, GPR83)
* NPS -> NPSR1
* FSHB/CGA -> FSHR
* CGA -> LHCGR
* TSHB/CGA -> TSHR
* GPHA2/GPHB5 -> TSHR
* Melatonin -> MTNR1A/MTNR1B/GPR50
* 1-Acyl-sn-glycerol 3-phosphate -> LPAR4 group (LPAR4, LPAR1, LPAR2, LPAR3)
* GHRH -> GHRHR
* ADCYAP1 -> ADCYAP1R1
* Glycine -> GLRA1 group (GLRA1, GLRA2, GLRA3, GLRB)
* beta-Alanine -> GLRA1 group
* Taurine -> GLRA1 group
* N-Arachidonyldopamine -> TRPV1
* NMB/GRP -> NMBR/GRPR/BRS3
* KNG1/102761588 [KNG] -> BDKRB1/BDKRB2
* 102754026 [C3] -> C3AR1
* Bombesin -> NMBR/GRPR/BRS3
* NTS -> NTSR1
* PENK/PDYN -> OPRD1 group (OPRD1, OPRK1, OPRM1, OPRL1)
* Morphine -> OPRD1 group
* Endomorphin-1/Endomorphin-2 -> OPRD1 group
* Prostaglandin E2 -> PTGER2/PTGER3/PTGER4
* Sphingosine 1-phosphate/Sphinganine 1-phosphate -> S1PR1 group (S1PR1, S1PR3, S1PR2, S1PR4, S1PR5)
* Leukotriene B4 -> LTB4R/LTB4R2
* VIP -> VIPR1/VIPR2
* N-Oleoyldopamine -> TRPV1
* Anandamide -> TRPV1
* Porphyrin -> TSPO/TSPO2
* Palmitoylethanolamide -> TRPV1
* C5 -> 102755212 [C5AR1]
* CCK -> CCKAR/CCKBR
* Lipoxin A4 -> FPR2/102751512 [FPRL]/102775251 [FPRL]
* SST/CORT -> SSTR1/SSTR2/SSTR5
* Prostaglandin F2alpha -> PTGFR
* Thromboxane A2 -> TBXA2R
* RLN2/RLN3/INSL3 -> RXFP1/RXFP2/RXFP4
* L-Glutamate/L-Aspartate/L-Cysteate -> GRM3 group (GRM3, GRM5, GRM6, GRM7, GRM8, 102764125 [GRM8])
* 102761658 [GH] -> GHR
* Cortisol -> NR3C1
* Triiodothyronine/Thyroxine -> THRA/THRB
* EDN1/EDN2/EDN3 -> EDNRA/EDNRB
* GAL -> GALR1/GALR2/GALR3
* SPX -> GALR1/GALR2/GALR3
* TAC1/TAC4 -> TACR1
* TAC1 -> TACR2
* TAC3 -> TACR3
* Adenosine -> ADORA1 group (ADORA1, ADORA2A, ADORA2B, ADORA3)
* ATP/UTP/ADP -> P2RY2 group (P2RY2, P2RY1, P2RY4, P2RY6, LPAR6, LPAR4, GPR35, P2RY14, P2RY13, 102760864 [P2RY2], 102762689 [P2RY10], 102763557 [P2RY10], 102760822 [CXCR8], 107184657 [P2RY8])
* Leukotriene C4/Leukotriene D4/Leukotriene E4 -> CYSLTR1/CYSLTR2
* 4-Aminobutanoate -> GABBR1/GABBR2/GPR156
* LEP -> LEPR
* PRL -> PRLR
* Progesterone -> PGRMC1/PGRMC2
* Progesterone -> PAQR9
* Progesterone -> the complex of PGRMC1/PGRMC2 + TMEM97

Genes:
* 102768314: trypsin [K01312; EC 3.4.21.4]
* F2 (102752205): coagulation factor II, thrombin [K01313; EC 3.4.21.5]
* PLG (102774931): plasminogen [K01315; EC 3.4.21.7]
* 102773521: cathepsin G [K01319; EC 3.4.21.20]
* 102773806: cathepsin G [K01319; EC 3.4.21.20]
* GZMA (102761771): granzyme A [K01352; EC 3.4.21.78]
* 102761588: kininogen [K03898]
* KNG1 (102761876): kininogen 1 [K03898]
* F2R (102770826): coagulation factor II thrombin receptor [K03914]
* BDKRB1 (102759019): bradykinin receptor B1 [K03915]
* BDKRB2 (102759299): bradykinin receptor B2 [K03916]
* 102754026: complement C3-like [K03990]
* C5 (102774153): complement C5 [K03994]
* C3AR1 (102752376): complement C3a receptor 1 [K04009]
* 102755212: C5a anaphylatoxin chemotactic receptor 1 [K04010]
* CHRM1 (102754848): cholinergic receptor muscarinic 1 [K04129]
* CHRM2 (102774659): cholinergic receptor muscarinic 2 [K04130]
* CHRM3 (102772769): cholinergic receptor muscarinic 3 [K04131]
* CHRM4 (102773569): cholinergic receptor muscarinic 4 [K04132]
* CHRM5 (102765864): cholinergic receptor muscarinic 5 [K04133]
* ADRA1A (102767266): adrenoceptor alpha 1A [K04135]
* ADRA1B (102772976): adrenoceptor alpha 1B [K04136]
* ADRA1D (102766711): adrenoceptor alpha 1D [K04137]
* ADRA2A (102773898): adrenoceptor alpha 2A [K04138]
* ADRA2B (102761105): adrenoceptor alpha 2B [K04139]
* ADRA2C (102767191): adrenoceptor alpha 2C [K04140]
* ADRB2 (102758663): adrenoceptor beta 2 [K04142]
* DRD1 (102762916): dopamine receptor D1 [K04144]
* DRD2 (102757935): dopamine receptor D2 [K04145]
* DRD3 (102756066): dopamine receptor D3 [K04146]
* HRH1 (102768992): histamine receptor H1 [K04149]
* HRH2 (102763510): histamine receptor H2 [K04150]
* HRH3 (102775063): histamine receptor H3 [K04151]
* HTR1A (102759189): 5-hydroxytryptamine receptor 1A [K04153]
* HTR1F (102767122): 5-hydroxytryptamine receptor 1F [K04153]
* HTR1E (102769151): 5-hydroxytryptamine receptor 1E [K04153]
* HTR1B (102769730): 5-hydroxytryptamine receptor 1B [K04153]
* HTR1D (107181358): 5-hydroxytryptamine receptor 1D [K04153]
* 102757521: 5-hydroxytryptamine receptor 2C-like [K04157]
* HTR2B (102761959): 5-hydroxytryptamine receptor 2B [K04157]
* HTR2A (102762407): 5-hydroxytryptamine receptor 2A [K04157]
* HTR2C (102770864): 5-hydroxytryptamine receptor 2C [K04157]
* HTR4 (102757718): 5-hydroxytryptamine receptor 4 [K04160]
* HTR5A (102766087): 5-hydroxytryptamine receptor 5A [K04161]
* HTR6 (102770487): 5-hydroxytryptamine receptor 6 [K04162]
* HTR7 (102761261): 5-hydroxytryptamine receptor 7 [K04163]
* AGTR1 (102772519): angiotensin II receptor type 1 [K04166]
* AGTR2 (102755965): angiotensin II receptor type 2 [K04167]
* NMBR (102755982): neuromedin B receptor [K04168]
* GRPR (102761547): gastrin releasing peptide receptor [K04169]
* BRS3 (102762777): bombesin receptor subtype 3 [K04170]
* 102751512: N-formyl peptide receptor 2 [K04173]
* FPR2 (102768787): formyl peptide receptor 2 [K04173]
* 102775251: N-formyl peptide receptor 2-like [K04173]
* APLNR (102762027): apelin receptor [K04174]
* CCKAR (102772804): cholecystokinin A receptor [K04194]
* CCKBR (102768943): cholecystokinin B receptor [K04195]
* EDNRA (102751908): endothelin receptor type A [K04197]
* EDNRB (102751405): endothelin receptor type B [K04198]
* MC1R (102765841): melanocortin 1 receptor [K04199]
* MC2R (102753039): melanocortin 2 receptor [K04200]
* MC3R (102766363): melanocortin 3 receptor [K04201]
* MC4R (102758991): melanocortin 4 receptor [K04202]
* MC5R (102753496): melanocortin 5 receptor [K04203]
* NPY1R (102752014): neuropeptide Y receptor Y1 [K04204]
* NPY2R (102751442): neuropeptide Y receptor Y2 [K04205]
* NPY4R (102763275): neuropeptide Y receptor type 4 [K04206]
* NPY5R (102752492): neuropeptide Y receptor Y5 [K04207]
* Myotilin (102771864): neuropeptide Y receptor type 6 [K04208]
* GPR83 (102769810): G protein-coupled receptor 83 [K04210]
* NTSR1 (102773654): neurotensin receptor 1 [K04211]
* OPRD1 (102753935): opioid receptor delta 1 [K04213]
* OPRK1 (102759037): opioid receptor kappa 1 [K04214]
* OPRM1 (102768707): opioid receptor mu 1 [K04215]
* OPRL1 (102752979): opioid related nociceptin receptor 1 [K04216]
* SSTR1 (102767723): somatostatin receptor 1 [K04217]
* SSTR2 (102761724): somatostatin receptor 2 [K04218]
* SSTR5 (102770485): somatostatin receptor 5 [K04221]
* TACR1 (102764856): tachykinin receptor 1 [K04222]
* TACR2 (102766244): tachykinin receptor 2 [K04223]
* TACR3 (102760908): tachykinin receptor 3 [K04224]
* AVPR1A (102753789): arginine vasopressin receptor 1A [K04226]
* AVPR1B (102753446): arginine vasopressin receptor 1B [K04227]
* AVPR2 (102758757): arginine vasopressin receptor 2 [K04228]
* OXTR (102754403): oxytocin receptor [K04229]
* GALR1 (102764156): galanin receptor 1 [K04230]
* GALR2 (102761362): galanin receptor 2 [K04231]
* GALR3 (102773129): galanin receptor 3 [K04232]
* F2RL1 (102755239): F2R like trypsin receptor 1 [K04234]
* F2RL2 (102770343): coagulation factor II thrombin receptor like 2 [K04235]
* F2RL3 (102757438): F2R like thrombin/trypsin receptor 3 [K04236]
* HCRTR1 (102769866): hypocretin receptor 1 [K04238]
* HCRTR2 (102766997): hypocretin receptor 2 [K04239]
* FSHR (102752746): follicle stimulating hormone receptor [K04247]
* LHCGR (102753207): luteinizing hormone/choriogonadotropin receptor [K04248]
* TSHR (102757126): thyroid stimulating hormone receptor [K04249]
* PTGER2 (102771588): prostaglandin E receptor 2 [K04259]
* PTGER3 (102763461): prostaglandin E receptor 3 [K04260]
* PTGER4 (102764028): prostaglandin E receptor 4 [K04261]
* PTGFR (102760007): prostaglandin F receptor [K04262]
* TBXA2R (102757854): thromboxane A2 receptor [K04264]
* ADORA1 (102757676): adenosine A1 receptor [K04265]
* ADORA2A (102759680): adenosine A2a receptor [K04266]
* ADORA2B (102773620): adenosine A2b receptor [K04267]
* ADORA3 (107182963): adenosine A3 receptor [K04268]
* 102760864: P2Y purinoceptor 3-like [K04269]
* P2RY2 (102772279): purinergic receptor P2Y2 [K04269]
* P2RY1 (102759055): purinergic receptor P2Y1 [K04270]
* P2RY4 (102759980): pyrimidinergic receptor P2Y4 [K04271]
* P2RY6 (102766421): pyrimidinergic receptor P2Y6 [K04272]
* LPAR6 (102765968): lysophosphatidic acid receptor 6 [K04273]
* 102762689: putative P2Y purinoceptor 10 [K04274]
* 102763557: putative P2Y purinoceptor 10 [K04274]
* LPAR4 (102762209): lysophosphatidic acid receptor 4 [K04275]
* 102760822: G-protein coupled receptor 35 [K04276]
* GPR35 (102762623): G protein-coupled receptor 35 [K04276]
* CNR1 (102773293): cannabinoid receptor 1 [K04277]
* CNR2 (102771705): cannabinoid receptor 2 [K04278]
* PTAFR (102773974): platelet activating factor receptor [K04279]
* GNRHR (102770612): gonadotropin releasing hormone receptor [K04280]
* TRHR (102767629): thyrotropin releasing hormone receptor [K04282]
* GHSR (102756866): growth hormone secretagogue receptor [K04284]
* MTNR1A (102765699): melatonin receptor 1A [K04285]
* MTNR1B (102751740): melatonin receptor 1B [K04286]
* GPR50 (102752332): G protein-coupled receptor 50 [K04287]
* S1PR1 (102756389): sphingosine-1-phosphate receptor 1 [K04288]
* LPAR1 (102762844): lysophosphatidic acid receptor 1 [K04289]
* S1PR3 (102769250): sphingosine-1-phosphate receptor 3 [K04290]
* LPAR2 (102761006): lysophosphatidic acid receptor 2 [K04291]
* S1PR2 (102772495): sphingosine-1-phosphate receptor 2 [K04292]
* S1PR4 (102759523): sphingosine-1-phosphate receptor 4 [K04293]
* LPAR3 (102753374): lysophosphatidic acid receptor 3 [K04294]
* S1PR5 (102768159): sphingosine-1-phosphate receptor 5 [K04295]
* LTB4R (102775522): leukotriene B4 receptor [K04296]
* LTB4R2 (102751497): leukotriene B4 receptor 2 [K04297]
* P2RY14 (102768222): purinergic receptor P2Y14 [K04299]
* MAS1 (102774354): MAS1 proto-oncogene, G protein-coupled receptor [K04303]
* RXFP1 (102764674): relaxin\/insulin like family peptide receptor 1 [K04306]
* RXFP2 (102767963): relaxin\/insulin like family peptide receptor 2 [K04307]
* PRLHR (102766969): prolactin releasing hormone receptor [K04314]
* MCHR1 (102761652): melanin concentrating hormone receptor 1 [K04320]
* CYSLTR1 (102751362): cysteinyl leukotriene receptor 1 [K04322]
* CYSLTR2 (102765206): cysteinyl leukotriene receptor 2 [K04323]
* CALCR (102768900): calcitonin receptor [K04576]
* CALCRL (102764651): calcitonin receptor like receptor [K04577]
* CRHR1 (102756414): corticotropin releasing hormone receptor 1 [K04578]
* CRHR2 (102770525): corticotropin releasing hormone receptor 2 [K04579]
* GIPR (102769510): gastric inhibitory polypeptide receptor [K04580]
* GLP1R (102756258): glucagon like peptide 1 receptor [K04581]
* GLP2R (102756751): glucagon like peptide 2 receptor [K04582]
* GHRHR (102755236): growth hormone releasing hormone receptor [K04584]
* PTH1R (102757925): parathyroid hormone 1 receptor [K04585]
* PTH2R (102765867): parathyroid hormone 2 receptor [K04586]
* ADCYAP1R1 (102768968): ADCYAP receptor type I [K04587]
* SCTR (102766948): secretin receptor [K04588]
* VIPR1 (102771456): vasoactive intestinal peptide receptor 1 [K04589]
* VIPR2 (102772332): vasoactive intestinal peptide receptor 2 [K04590]
* GRM5 (102763091): glutamate metabotropic receptor 5 [K04604]
* GRM3 (102764328): glutamate metabotropic receptor 3 [K04606]
* GRM6 (102768204): glutamate metabotropic receptor 6 [K04608]
* GRM7 (102752739): glutamate metabotropic receptor 7 [K04609]
* 102764125: metabotropic glutamate receptor 8 [K04610]
* GRM8 (102766104): glutamate metabotropic receptor 8 [K04610]
* GABBR1 (102753947): gamma-aminobutyric acid type B receptor subunit 1 [K04615]
* GABBR2 (102766042): gamma-aminobutyric acid type B receptor subunit 2 [K04615]
* GPR156 (102751376): G protein-coupled receptor 156 [K04617]
* CHRNA1 (102762156): nicotinic acetylcholine receptor alpha-1 [K04803]
* CHRNA2 (102755846): nicotinic acetylcholine receptor alpha-2 [K04804]
* CHRNA3 (102757911): nicotinic acetylcholine receptor alpha-3 [K04805]
* CHRNA4 (102760563): nicotinic acetylcholine receptor alpha-4 [K04806]
* CHRNA5 (102758193): nicotinic acetylcholine receptor alpha-5 [K04807]
* CHRNA6 (102753880): nicotinic acetylcholine receptor alpha-6 [K04808]
* CHRNA7 (102764475): neuronal acetylcholine receptor subunit alpha-7 [K04809]
* CHRNA9 (102765102): nicotinic acetylcholine receptor alpha-9 [K04810]
* CHRNA10 (102757606): nicotinic acetylcholine receptor alpha-10 [K04811]
* CHRNB1 (102774564): nicotinic acetylcholine receptor beta-1 [K04812]
* CHRNB2 (102758614): nicotinic acetylcholine receptor beta-2 [K04813]
* CHRNB3 (102754162): nicotinic acetylcholine receptor beta-3 [K04814]
* CHRNB4 (102757623): nicotinic acetylcholine receptor beta-4 [K04815]
* CHRND (102756287): nicotinic acetylcholine receptor delta [K04816]
* CHRNE (102763830): nicotinic acetylcholine receptor epsilon [K04817]
* CHRNG (102766242): nicotinic acetylcholine receptor gamma [K04818]
* TAAR9 (102759566): trace amine associated receptor 9 [K05051]
* 102760139: trace amine-associated receptor 3 [K05051]
* TAAR2 (102760432): trace amine-associated receptor 2 [K05051]
* TAAR1 (102760719): trace amine associated receptor 1 [K05051]
* NMUR1 (102754900): neuromedin U receptor 1 [K05052]
* 102759275: neuromedin-U receptor 1-like [K05052]
* NMUR2 (102774114): neuromedin U receptor 2 [K05053]
* MCHR2 (102770644): melanin concentrating hormone receptor 2 [K05054]
* LEPR (102757565): leptin receptor [K05062]
* GHR (102761733): growth hormone receptor [K05080]
* PRLR (102756954): prolactin receptor [K05081]
* GABRA3 (102752852): gamma-aminobutyric acid type A receptor alpha3 subunit [K05175]
* GABRA2 (102754510): gamma-aminobutyric acid type A receptor alpha2 subunit [K05175]
* GABRA5 (102757080): gamma-aminobutyric acid type A receptor alpha5 subunit [K05175]
* GABRA6 (102761323): gamma-aminobutyric acid type A receptor alpha6 subunit [K05175]
* GABRA1 (102761607): gamma-aminobutyric acid type A receptor alpha1 subunit [K05175]
* GABRA4 (102770847): gamma-aminobutyric acid type A receptor alpha4 subunit [K05175]
* GABRB3 (102754847): gamma-aminobutyric acid type A receptor beta3 subunit [K05181]
* GABRB2 (102760653): gamma-aminobutyric acid type A receptor beta2 subunit [K05181]
* GABRB1 (102771136): gamma-aminobutyric acid type A receptor beta1 subunit [K05181]
* GABRD (102773668): gamma-aminobutyric acid type A receptor delta subunit [K05184]
* GABRE (102754936): gamma-aminobutyric acid type A receptor epsilon subunit [K05185]
* GABRG3 (102756795): gamma-aminobutyric acid type A receptor gamma3 subunit [K05186]
* GABRG2 (102762362): gamma-aminobutyric acid type A receptor gamma2 subunit [K05186]
* GABRG1 (102770263): gamma-aminobutyric acid type A receptor gamma1 subunit [K05186]
* GABRP (102758269): gamma-aminobutyric acid type A receptor pi subunit [K05189]
* GABRR2 (102768224): gamma-aminobutyric acid type A receptor rho2 subunit [K05190]
* GABRR1 (102768512): gamma-aminobutyric acid type A receptor rho1 subunit [K05190]
* GABRQ (102764604): gamma-aminobutyric acid type A receptor theta subunit [K05192]
* GLRA1 (102773364): glycine receptor alpha 1 [K05193]
* GLRA2 (102760034): glycine receptor alpha-2 [K05194]
* GLRA3 (102766671): glycine receptor alpha-3 [K05195]
* GLRB (102766395): glycine receptor beta [K05196]
* GRIA1 (102774402): glutamate ionotropic receptor AMPA type subunit 1 [K05197]
* GRIA2 (102770040): glutamate ionotropic receptor AMPA type subunit 2 [K05198]
* GRIA3 (102754500): glutamate ionotropic receptor AMPA type subunit 3 [K05199]
* GRIA4 (102772770): glutamate ionotropic receptor AMPA type subunit 4 [K05200]
* GRIK1 (102767430): glutamate ionotropic receptor kainate type subunit 1 [K05201]
* GRIK2 (102768602): glutamate ionotropic receptor kainate type subunit 2 [K05202]
* GRIK3 (102763949): glutamate ionotropic receptor kainate type subunit 3 [K05203]
* GRIK4 (102756675): glutamate ionotropic receptor kainate type subunit 4 [K05204]
* GRIK5 (102766245): glutamate ionotropic receptor kainate type subunit 5 [K05205]
* GRID1 (102751528): glutamate receptor delta-1 subunit [K05206]
* GRID2 (102769397): glutamate receptor delta-2 subunit [K05207]
* GRIN1 (102751770): glutamate ionotropic receptor NMDA type subunit 1 [K05208]
* GRIN2A (102771313): glutamate ionotropic receptor NMDA type subunit 2A [K05209]
* GRIN2B (102759239): glutamate ionotropic receptor NMDA type subunit 2B [K05210]
* GRIN2C (102775005): glutamate ionotropic receptor NMDA type subunit 2C [K05211]
* GRIN2D (102765234): glutamate ionotropic receptor NMDA type subunit 2D [K05212]
* GRIN3A (102760999): glutamate ionotropic receptor NMDA type subunit 3A [K05213]
* GRIN3B (102757712): glutamate ionotropic receptor NMDA type subunit 3B [K05214]
* P2RX1 (102753864): purinergic receptor P2X 1 [K05215]
* P2RX2 (102770010): purinergic receptor P2X 2 [K05216]
* P2RX3 (102763269): purinergic receptor P2X 3 [K05217]
* P2RX4 (102753054): purinergic receptor P2X 4 [K05218]
* P2RX5 (102754625): purinergic receptor P2X 5 [K05219]
* P2RX7 (102751346): purinergic receptor P2X 7 [K05220]
* P2RX6 (102760075): purinergic receptor P2X 6 [K05221]
* TRPV1 (102756112): transient receptor potential cation channel subfamily V member 1 [K05222]
* NMB (102767611): neuromedin B [K05223]
* GRP (102751717): gastrin-releasing peptide [K05224]
* APLN (102754472): apelin [K05225]
* CCK (102772426): cholecystokinin [K05226]
* EDN3 (102768827): endothelin-3 [K05227]
* PMCH (102753609): pro-melanin-concentrating hormone [K05229]
* NPY (102755450): neuropeptide Y [K05232]
* PPY (102751681): pancreatic polypeptide [K05234]
* NTS (102769163): neurotensin [K05235]
* SST (102755850): somatostatin [K05237]
* CORT (102769223): cortistatin [K05238]
* TAC1 (102753114): tachykinin 1 [K05239]
* TAC3 (102770061): tachykinin 3 [K05240]
* TAC4 (102773956): tachykinin 4 [K05241]
* GAL (102760084): galanin [K05244]
* NPFF (102768305): neuropeptide FF-amide peptide [K05247]
* FSHB (102752503): follicle stimulating hormone beta subunit [K05250]
* TSHB (102761777): thyrotropin subunit beta [K05251]
* GNRH1 (102753420): gonadotropin releasing hormone 1 [K05252]
* GNRH2P (102763285): gonadotropin releasing hormone 2 [K05252]
* TRH (102752822): thyrotropin-releasing hormone [K05253]
* GHRL (102765761): ghrelin [K05254]
* CRH (102765437): corticotropin-releasing hormone [K05256]
* UCN3 (102774141): urocortin 2/3 [K05257]
* GIP (102751374): gastric inhibitory polypeptide [K05258]
* GCG (102759480): glucagon [K05259]
* GHRH (102770866): growth hormone-releasing hormone [K05260]
* ADCYAP1 (102754240): pituitary adenylate cyclase-activating polypeptide [K05262]
* VIP (102760780): vasoactive intestinal peptide [K05264]
* MLN (102763233): motilin [K05265]
* MLNR (102766816): motilin receptor [K05266]
* LEP (102759608): leptin [K05424]
* 102761658: growth hormone [K05438]
* PRL (102773602): prolactin [K05439]
* THRA (102753452): thyroid hormone receptor, alpha [K05547]
* TSPO (102768113): translocator protein [K05770]
* TSPO2 (102774641): translocator protein 2 [K05770, K28974]
* NR3C1 (102767935): nuclear receptor subfamily 3 group C member 1 [K05771]
* DRD5 (102771834): dopamine receptor D5 [K05840]
* THRB (102755312): thyroid hormone receptor beta [K08362]
* KISS1R (102757143): KISS1 receptor [K08374]
* NPFFR2 (102768763): neuropeptide FF receptor 2 [K08375]
* NPSR1 (102766407): neuropeptide S receptor 1 [K08376]
* QRFPR (102771025): pyroglutamylated RFamide peptide receptor [K08378]
* 107184657: P2Y purinoceptor 8-like [K08386]
* P2RY13 (102767468): purinergic receptor P2Y13 [K08388]
* RXFP4 (102768302): relaxin\/insulin like family peptide receptor 4 [K08398]
* CGA (102769451): glycoprotein hormones, alpha polypeptide [K08522]
* CALCB (102763145): calcitonin [K12332]
* ADM (102774195): adrenomedullin [K12333]
* PDYN (102757681): prodynorphin [K15840]
* EDN1 (102756144): endothelin 1 [K16366]
* EDN2 (102759377): endothelin-2 [K16367]
* PGRMC1 (102769606): membrane-associated progesterone receptor component [K17278]
* PGRMC2 (107182930): membrane-associated progesterone receptor component [K17278]
* PENK (102752976): proenkephalin [K18832]
* RLN2 (102769748): relaxin 1/2 [K21998]
* INSL3 (102766279): insulin-like 3 [K21999]
* RLN3 (102767021): relaxin 3 [K22000]
* LYPD6 (102771467): Ly-6/uPAR domain-containing protein 6 [K25367]
* LYPD6B (102771005): Ly-6/uPAR domain-containing protein 6B [K25368]
* LYNX1 (102752799): Ly-6/neurotoxin-like protein 1 [K25369]
* GPHA2 (102767616): glycoprotein hormone alpha-2 [K25483]
* GPHB5 (102773550): glycoprotein hormone beta-5 [K25484]
* NMS (102760234): neuromedin S [K25690]
* NPS (102751931): neuropeptide S [K25691]
* NPVF (102754413): pro-FMRFamide-related neuropeptide VF [K25692]
* SPX (102751365): spexin [K25694]
* PAQR9 (107181600): membrane progestin receptor epsilon [K26170]
* TMEM97 (102761330): transmembrane protein 97 [K26171]
* OGFRL1 (102762752): opioid growth factor receptor like 1 [K27951]

This pathway is Neuroactive ligand-receptor interaction - Myotis davidii (David's myotis).
KEGG pathway myd04080
Class: Environmental Information Processing > Signaling molecules and interaction
